A KEGG organism pathway
Organism: Nocardiopsis akebiae (Prokaryotes > Bacteria > Actinomycetota > Nocardiopsis)
The steps and any description are KEGG's general ones. This genome's genes are matched to them by orthology.

[Reactions]
* Anthraniloyl-CoA => 2-Methylquinolin-4-ol. Anthraniloyl-CoA + 2 Malonyl-CoA <=> 2-Methylquinolin-4-ol + 3 CO2 + 3 CoA (R12049, EC 2.3.1.-). Catalysed by acyl carrier protein: KGD83_10845, KGD83_16355.
* 3-Phosphonopyruvate => Phosphonoacetaldehyde. 3-Phosphonopyruvate <=> Phosphonoacetaldehyde + CO2 (R04053, EC 4.1.1.82). Catalysed by phosphonopyruvate decarboxylase: aepY (KGD83_08790).

Name of this pathway: Biosynthesis of various antibiotics - Nocardiopsis akebiae
KEGG pathway nake00998
Class: Metabolism > Biosynthesis of other secondary metabolites
